Lipoteichoic acid biosynthesis in Liquorilactobacillus capillatus DSM 19910

Class: Cell wall biogenesis. Proteins placed by automatic annotation (unreviewed entries).

Member: D-alanine--[D-alanyl-carrier protein] ligase (EC 6.2.1.54). Genes: dltA (FC81_GL000330, A0A0R1M4Q3)
  holo-[D-alanyl-carrier protein] + D-alanine + ATP = D-alanyl-[D-alanyl-carrier protein] + AMP + diphosphate [RHEA:55132]
Other members. Genes: dltC (FC81_GL000332, A0A0R1M5C9), FC81_GL000333 (A0A0R1MDF3), FC81_GL000331 (A0A0R1MH27)
